Pathway: DNA replication - Thalassovivens spotae
KEGG pathway tspo03030
Organism: Thalassovivens spotae (Prokaryotes > Bacteria > Alphaproteobacteria > Thalassovivens)
Genes are placed on KEGG's reference pathway by orthology. The organism may not use every step.
Only part of this genome's gene assignments is listed here.
Class: Genetic Information Processing > Replication and repair

## Genes
- dnaN (UM181_05255): DNA polymerase III subunit beta [K02338; EC 2.7.7.7]
